Murein Recycling in Cytophaga aurantiaca DSM 3654
Subsystem of EMBL GEMs Cytophaga aurantiaca DSM 3654, a genome-scale metabolic model of Cytophaga aurantiaca DSM 3654. It holds 29 reactions and 15 genes.
The model file names no subsystems; reactions are grouped by the subsystem or pathway that their identifiers have in BiGG, VMH, KEGG or MetaCyc, so a group may be only a fragment of its pathway.

1. Murein D,D-endopeptidase (murein5px4p) (periplasm)
   H2O + Two disacharide linked murein units, pentapeptide crosslinked tetrapeptide (A2pm->D-ala) (middle of chain) -> Two linked disacharide pentapeptide and tetrapeptide murein units (uncrosslinked, middle of chain)  (periplasm)
   Genes: WP_018342146.1

2. Murein D,D-endopeptidase (murein4px4px4p) (periplasm)
   H2O + Three disacharide linked murein units (tetrapeptide crosslinked tetrapeptide (A2pm->D-ala) & tetrapeptide corsslinked tetrapeptide (A2pm->D-ala)) (middle of chain) -> Three disacharide linked murein units (tetrapeptide crosslinked tetrapeptide (A2pm->D-ala), one uncrosslinked tetrapaptide) (middle of chain)  (periplasm)
   Genes: WP_018342146.1

3. Murein lytic transglycosylase (murein4px4p4p) (periplasm)
   Three disacharide linked murein units (tetrapeptide crosslinked tetrapeptide (A2pm->D-ala), one uncrosslinked tetrapaptide) (middle of chain) -> N-Acetyl-D-glucosamine(anhydrous)N-Acetylmuramyl-tetrapeptide + Two disacharide linked murein units, tetrapeptide corsslinked tetrapeptide (A2pm->D-ala) (middle of chain)  (periplasm)
   Genes: WP_018341418.1

4. N-Acetyl-D-glucosamine(anhydrous)N-Acetylmuramyl-tetrapeptide amidase (periplasm)
   N-Acetyl-D-glucosamine(anhydrous)N-Acetylmuramyl-tetrapeptide + H2O -> L-alanine-D-glutamate-meso-2,6-diaminoheptanedioate-D-alanine + N-Acetyl-D-glucosamine(anhydrous)N-Acetylmuramic acid  (periplasm)
   Genes: WP_018343837.1 or WP_026209794.1

5. Tetrapeptide (LalaDgluMdapDala) transport via ABC system (periplasm)
   ATP [cytosol] + H2O [cytosol] + L-alanine-D-glutamate-meso-2,6-diaminoheptanedioate-D-alanine [periplasm] -> L-alanine-D-glutamate-meso-2,6-diaminoheptanedioate-D-alanine [cytosol] + ADP [cytosol] + H+ [cytosol] + Phosphate [cytosol]

6. Tetrapeptide L,D-carboxypeptidase
   L-alanine-D-glutamate-meso-2,6-diaminoheptanedioate-D-alanine + H2O -> L-alanine-D-glutamate-meso-2,6-diaminoheptanedioate + D-Alanine  (cytosol)
   Genes: WP_018342485.1

7. UDP-N-acetylmuramate:L-alanyl-gamma-D-glutamyl-meso-diaminopimelate ligase
   L-alanine-D-glutamate-meso-2,6-diaminoheptanedioate + ATP + UDP-N-acetylmuramate -> ADP + H+ + Phosphate + UDP-N-acetylmuramoyl-L-alanyl-D-gamma-glutamyl-meso-2,6-diaminopimelate  (cytosol)
   Genes: WP_018342792.1

8. UDP-N-acetylmuramate:L-alanyl-gamma-D-glutamyl-meso-diaminopimelate-D-alanine ligase
   L-alanine-D-glutamate-meso-2,6-diaminoheptanedioate-D-alanine + ATP + UDP-N-acetylmuramate -> ADP + H+ + Phosphate + UDP-N-acetylmuramoyl-L-alanyl-D-gamma-glutamyl-meso-2,6-diaminopimelate-D-alanine  (cytosol)
   Genes: WP_018342792.1

9. UDP-N-acetylmuramoyl-L-alanyl-D-gamma-glutamyl-meso-2,6-diaminopimelate-D-alanine L,D-carboxypeptidase
   H2O + UDP-N-acetylmuramoyl-L-alanyl-D-gamma-glutamyl-meso-2,6-diaminopimelate-D-alanine -> D-Alanine + UDP-N-acetylmuramoyl-L-alanyl-D-gamma-glutamyl-meso-2,6-diaminopimelate  (cytosol)
   Genes: WP_018342485.1

10. GlcNAc-anhMurNAc transport in via proton symport (periplasm)
   N-Acetyl-D-glucosamine(anhydrous)N-Acetylmuramic acid [periplasm] + H+ [periplasm] -> N-Acetyl-D-glucosamine(anhydrous)N-Acetylmuramic acid [cytosol] + H+ [cytosol]

11. N-Acetyl-D-glucosamine(anhydrous)N-Acetylmuramyl beta -1,4-N-acetylglucosaminidase
   N-Acetyl-D-glucosamine(anhydrous)N-Acetylmuramic acid + H2O -> N-Acetyl-D-glucosamine + 1,6-anhydrous-N-Acetylmuramate  (cytosol)
   Genes: WP_018341991.1 or WP_018342960.1

12. N-acetylglucosamine kinase, EC 2.7.1.59
   N-Acetyl-D-glucosamine + ATP -> N-Acetyl-D-glucosamine 6-phosphate + ADP + H+  (cytosol)

13. 1,6-anhydrous-N-Acetylmuramate kinase
   1,6-anhydrous-N-Acetylmuramate + ATP + H2O -> N-acetylmuramate 6-phosphate + ADP + H+  (cytosol)
   Genes: WP_018343500.1

14. GlcNAc-anhMurNAc tetrapeptide transport in via proton symport (periplasm)
   N-Acetyl-D-glucosamine(anhydrous)N-Acetylmuramyl-tetrapeptide [periplasm] + H+ [periplasm] -> N-Acetyl-D-glucosamine(anhydrous)N-Acetylmuramyl-tetrapeptide [cytosol] + H+ [cytosol]

15. N-Acetyl-D-glucosamine(anhydrous)N-Acetylmuramyl-tetrapeptide amidase
   N-Acetyl-D-glucosamine(anhydrous)N-Acetylmuramyl-tetrapeptide + H2O -> L-alanine-D-glutamate-meso-2,6-diaminoheptanedioate-D-alanine + N-Acetyl-D-glucosamine(anhydrous)N-Acetylmuramic acid  (cytosol)
   Genes: WP_018343837.1

16. N-Acetyl-D-glucosamine(anhydrous)N-Acetylmuramyl-tetrapeptide L,D-carboxypeptidase
   N-Acetyl-D-glucosamine(anhydrous)N-Acetylmuramyl-tetrapeptide + H2O -> D-Alanine + N-Acetyl-D-glucosamine(anhydrous)N-Acetylmuramyl-tripeptide  (cytosol)
   Genes: WP_018342485.1

17. N-Acetyl-D-glucosamine(anhydrous)N-Acetylmuramyl-tripeptide amidase
   N-Acetyl-D-glucosamine(anhydrous)N-Acetylmuramyl-tripeptide + H2O -> L-alanine-D-glutamate-meso-2,6-diaminoheptanedioate + N-Acetyl-D-glucosamine(anhydrous)N-Acetylmuramic acid  (cytosol)
   Genes: WP_018343837.1

18. N-Acetyl-D-glucosamine(anhydrous)N-Acetylmuramyl-tripeptide beta -1,4-N-acetylglucosaminidase
   N-Acetyl-D-glucosamine(anhydrous)N-Acetylmuramyl-tripeptide + H2O -> N-Acetyl-D-glucosamine + 1,6-anhydrous-N-Acetylmuramyl-tripeptide  (cytosol)
   Genes: WP_018341991.1 or WP_018342960.1

19. Anhydrous-N-Acetylmuramyl-tripeptide amidase
   1,6-anhydrous-N-Acetylmuramyl-tripeptide + H2O -> L-alanine-D-glutamate-meso-2,6-diaminoheptanedioate + 1,6-anhydrous-N-Acetylmuramate  (cytosol)
   Genes: WP_018343837.1

20. N-Acetyl-D-glucosamine(anhydrous)N-Acetylmuramyl-tetrapeptide beta -1,4-N-acetylglucosaminidase
   N-Acetyl-D-glucosamine(anhydrous)N-Acetylmuramyl-tetrapeptide + H2O -> N-Acetyl-D-glucosamine + 1,6-anhydrous-N-Acetylmuramyl-tetrapeptide  (cytosol)
   Genes: WP_018341991.1 or WP_018342960.1

21. Anhydrous-N-Acetylmuramyl-tetrapeptide amidase
   1,6-anhydrous-N-Acetylmuramyl-tetrapeptide + H2O -> L-alanine-D-glutamate-meso-2,6-diaminoheptanedioate-D-alanine + 1,6-anhydrous-N-Acetylmuramate  (cytosol)
   Genes: WP_018343837.1

22. Anhydrous-N-Acetylmuramyl-tetrapeptide L,D-carboxypeptidase
   1,6-anhydrous-N-Acetylmuramyl-tetrapeptide + H2O -> D-Alanine + 1,6-anhydrous-N-Acetylmuramyl-tripeptide  (cytosol)
   Genes: WP_018342485.1

23. Murein D,D-endopeptidase (murein4px4p) (periplasm)
   H2O + Two disacharide linked murein units, tetrapeptide corsslinked tetrapeptide (A2pm->D-ala) (middle of chain) -> Two linked disacharide tetrapeptide murein units (uncrosslinked, middle of chain)  (periplasm)
   Genes: WP_018342146.1

24. Murein lytic transglycosylase (murein4p4p) (periplasm)
   Two linked disacharide tetrapeptide murein units (uncrosslinked, middle of chain) -> 2 N-Acetyl-D-glucosamine(anhydrous)N-Acetylmuramyl-tetrapeptide  (periplasm)
   Genes: WP_018341418.1

25. Murein L,D-endopeptidase (murein5px3p) (periplasm)
   H2O + Two disacharide linked murein units, pentapeptide corsslinked tripeptide (A2pm->A2pm) (middle of chain) -> Two linked disacharide pentapeptide and tripeptide murein units (uncrosslinked, middle of chain)  (periplasm)
   Genes: WP_018342568.1 or WP_018343603.1 or WP_018343927.1 or WP_018343929.1 or WP_018344613.1 or WP_018344949.1

26. Murein lytic transglycosylase (murein3p3p) (periplasm)
   Two linked disacharide tripeptide murein units (uncrosslinked, middle of chain) -> 2 N-Acetyl-D-glucosamine(anhydrous)N-Acetylmuramyl-tripeptide  (periplasm)
   Genes: WP_018341418.1

27. N-Acetyl-D-glucosamine(anhydrous)N-Acetylmuramyl-tripeptide amidase (periplasm)
   N-Acetyl-D-glucosamine(anhydrous)N-Acetylmuramyl-tripeptide + H2O -> L-alanine-D-glutamate-meso-2,6-diaminoheptanedioate + N-Acetyl-D-glucosamine(anhydrous)N-Acetylmuramic acid  (periplasm)
   Genes: WP_018343837.1 or WP_026209794.1

28. Tripeptide (LalaDgluMdap) transport via ABC system (periplasm)
   ATP [cytosol] + H2O [cytosol] + L-alanine-D-glutamate-meso-2,6-diaminoheptanedioate [periplasm] -> L-alanine-D-glutamate-meso-2,6-diaminoheptanedioate [cytosol] + ADP [cytosol] + H+ [cytosol] + Phosphate [cytosol]

29. GlcNAc-anhMurNAc tripeptide transport in via proton symport (periplasm)
   N-Acetyl-D-glucosamine(anhydrous)N-Acetylmuramyl-tripeptide [periplasm] + H+ [periplasm] -> N-Acetyl-D-glucosamine(anhydrous)N-Acetylmuramyl-tripeptide [cytosol] + H+ [cytosol]

Genes: WP_018342485.1, WP_018343837.1, WP_026209794.1, WP_018341991.1, WP_018342960.1, WP_018343500.1, WP_018342146.1, WP_018342568.1, WP_018343603.1, WP_018343927.1, WP_018343929.1, WP_018344613.1, WP_018344949.1, WP_018341418.1, WP_018342792.1